Pathway: Other glycan degradation - Streptomonospora litoralis
KEGG pathway strr00511
Organism: Streptomonospora litoralis (Prokaryotes > Bacteria > Actinomycetota > Streptomonospora)
Projected from a reference pathway through KEGG orthologs, so not all of it need apply to this organism.
Class: Metabolism > Glycan biosynthesis and metabolism

## Genes
  mngB (EKD16_15350): Mannosylglycerate hydrolase [K01191; EC 3.2.1.24]
  csxA (EKD16_18920): Exo-beta-D-glucosaminidase precursor [K01192; EC 3.2.1.25]
  exo_I (EKD16_06970): Beta-hexosaminidase [K12373; EC 3.2.1.52]
